MapMan bin: Cell division > plastid division > spatial regulation
Species: Beta vulgaris subsp. vulgaris
Database: MapMan bin assignment (MapMan store resource 534)
Identifier: 13.5.2
Parent bin: Cell division > plastid division
Child terms with annotated genes: Cell division > plastid division > spatial regulation > assembly factor (MinD) (1); Cell division > plastid division > spatial regulation > MinD-interacting factor (MCD1) (1); Cell division > plastid division > spatial regulation > assembly factor (MinE) (1); Cell division > plastid division > spatial regulation > assembly factor (ARC3) (1); Cell division > plastid division > spatial regulation > assembly regulator (PARC6) (1)

Cell division > plastid division > spatial regulation > assembly factor (MinD) (1):
- bv3_053460_yscr

Cell division > plastid division > spatial regulation > MinD-interacting factor (MCD1) (1):
bv_015690_uowm

Cell division > plastid division > spatial regulation > assembly factor (MinE) (1):
bv6_153110_ocei

Cell division > plastid division > spatial regulation > assembly factor (ARC3) (1):
bv6_131660_kqsk

Cell division > plastid division > spatial regulation > assembly regulator (PARC6) (1):
bv_002740_jipx
